L-methionine biosynthesis via salvage pathway in Staphylococcus piscifermentans

Class: Amino-acid biosynthesis. Proteins placed by automatic annotation (unreviewed entries).

Sub-pathway: S-methyl-5-thio-alpha-D-ribose 1-phosphate from S-methyl-5'-thioadenosine (hydrolase route)
Step 1 of 2: adenosylhomocysteine nucleosidase (EC 3.2.2.9); methylthioadenosine nucleosidase (EC 3.2.2.16). Genes: mtnN (SPI02_06280, A0A239U0S9)
  S-methyl-5'-thioadenosine + H2O = 5-(methylsulfanyl)-D-ribose + adenine [RHEA:13617]
  S-adenosyl-L-homocysteine + H2O = S-(5-deoxy-D-ribos-5-yl)-L-homocysteine + adenine [RHEA:17805]
  5'-deoxyadenosine + H2O = 5-deoxy-D-ribose + adenine [RHEA:29859]
